Pathway: Terpenoid backbone biosynthesis - Alicyclobacillus curvatus
KEGG pathway acur00900
Organism: Alicyclobacillus curvatus (Prokaryotes > Bacteria > Bacilli > Alicyclobacillus)
Projected from a reference pathway through KEGG orthologs, so not all of it need apply to this organism.
Class: Metabolism > Metabolism of terpenoids and polyketides

C5 isoprenoid biosynthesis, non-mevalonate pathway (module M00096, complete in this genome):
(1) D-Glyceraldehyde 3-phosphate + Pyruvate <=> 1-Deoxy-D-xylulose 5-phosphate. Pyruvate + D-Glyceraldehyde 3-phosphate <=> 1-Deoxy-D-xylulose 5-phosphate + CO2 (R05636, EC 2.2.1.7). Catalysed by 1-deoxy-D-xylulose-5-phosphate synthase: JZ785_05580.
(2) 1-Deoxy-D-xylulose 5-phosphate => 2-C-Methyl-D-erythritol 4-phosphate. 2-C-Methyl-D-erythritol 4-phosphate + NADP+ <=> 1-Deoxy-D-xylulose 5-phosphate + NADPH + H+ (R05688, EC 1.1.1.267). Catalysed by 1-deoxy-D-xylulose-5-phosphate reductoisomerase: JZ785_08035.
(3) 2-C-Methyl-D-erythritol 4-phosphate => 4-(Cytidine 5'-diphospho)-2-C-methyl-D-erythritol. 2-C-Methyl-D-erythritol 4-phosphate + CTP <=> 4-(Cytidine 5'-diphospho)-2-C-methyl-D-erythritol + Diphosphate (R05633, EC 2.7.7.60). Catalysed by 2-C-methyl-D-erythritol 4-phosphate cytidylyltransferase: ispD (JZ785_16790).
(4) 4-(Cytidine 5'-diphospho)-2-C-methyl-D-erythritol => 2-Phospho-4-(cytidine 5'-diphospho)-2-C-methyl-D-erythritol. 4-(Cytidine 5'-diphospho)-2-C-methyl-D-erythritol + ATP <=> 2-Phospho-4-(cytidine 5'-diphospho)-2-C-methyl-D-erythritol + ADP (R05634, EC 2.7.1.148). Catalysed by 4-diphosphocytidyl-2-C-methyl-D-erythritol kinase: ispE (JZ785_17045).
(5) 2-Phospho-4-(cytidine 5'-diphospho)-2-C-methyl-D-erythritol => 2-C-Methyl-D-erythritol 2,4-cyclodiphosphate. 2-Phospho-4-(cytidine 5'-diphospho)-2-C-methyl-D-erythritol <=> 2-C-Methyl-D-erythritol 2,4-cyclodiphosphate + CMP (R05637, EC 4.6.1.12). Catalysed by 2-C-methyl-D-erythritol 2,4-cyclodiphosphate synthase: JZ785_16785.
(6) 2-C-Methyl-D-erythritol 2,4-cyclodiphosphate => 1-Hydroxy-2-methyl-2-butenyl 4-diphosphate. 2-C-Methyl-D-erythritol 2,4-cyclodiphosphate + 2 Reduced ferredoxin <=> 1-Hydroxy-2-methyl-2-butenyl 4-diphosphate + H2O + 2 Oxidized ferredoxin (R08689, EC 1.17.7.1). Catalysed by (E)-4-hydroxy-3-methylbut-2-enyl-diphosphate synthase: ispG (JZ785_12290). Alternatively: 1-Hydroxy-2-methyl-2-butenyl 4-diphosphate + H2O + Oxidized flavodoxin <=> 2-C-Methyl-D-erythritol 2,4-cyclodiphosphate + Reduced flavodoxin (R10859, EC 1.17.7.3). Catalysed by (E)-4-hydroxy-3-methylbut-2-enyl-diphosphate synthase: ispG.
(7) 1-Hydroxy-2-methyl-2-butenyl 4-diphosphate => Isopentenyl diphosphate. 1-Hydroxy-2-methyl-2-butenyl 4-diphosphate + 2 Reduced ferredoxin + 2 H+ <=> Isopentenyl diphosphate + 2 Oxidized ferredoxin + H2O (R05884, EC 1.17.7.4). Catalysed by 4-hydroxy-3-methylbut-2-en-1-yl diphosphate reductase: JZ785_11640.
(8) Isopentenyl diphosphate <=> Dimethylallyl diphosphate (R01123, EC 5.3.3.2). Catalysed by isopentenyl-diphosphate Delta-isomerase: JZ785_23945.

C10-C20 isoprenoid biosynthesis, bacteria (module M00364, complete in this genome):
(1) Dimethylallyl diphosphate + Isopentenyl diphosphate => Geranyl diphosphate. Dimethylallyl diphosphate + Isopentenyl diphosphate <=> Diphosphate + Geranyl diphosphate (R01658, EC 2.5.1.1). Catalysed by geranylgeranyl diphosphate synthase, type II: JZ785_05570.
(2) Geranyl diphosphate + Isopentenyl diphosphate => trans,trans-Farnesyl diphosphate. Geranyl diphosphate + Isopentenyl diphosphate <=> Diphosphate + trans,trans-Farnesyl diphosphate (R02003, EC 2.5.1.10). Catalysed by geranylgeranyl diphosphate synthase, type II: JZ785_05570.
(3) trans,trans-Farnesyl diphosphate + Isopentenyl diphosphate => Geranylgeranyl diphosphate. trans,trans-Farnesyl diphosphate + Isopentenyl diphosphate <=> Diphosphate + Geranylgeranyl diphosphate (R02061, EC 2.5.1.29). Catalysed by geranylgeranyl diphosphate synthase, type II: JZ785_05570.

Further reactions:
Acetyl-CoA <=> Acetoacetyl-CoA. 2 Acetyl-CoA <=> CoA + Acetoacetyl-CoA (R00238, EC 2.3.1.9). Catalysed by acetyl-CoA C-acetyltransferase: JZ785_19530, JZ785_19715.
trans-Anhydromevalonate 5-phosphate => Isopentenyl phosphate. trans-Anhydromevalonate 5-phosphate <=> Isopentenyl phosphate + CO2 (R12895, EC 4.1.1.126). Catalysed by flavin prenyltransferase: JZ785_21605.
1-Hydroxy-2-methyl-2-butenyl 4-diphosphate => Dimethylallyl diphosphate. Dimethylallyl diphosphate + 2 Oxidized ferredoxin + H2O <=> 1-Hydroxy-2-methyl-2-butenyl 4-diphosphate + 2 Reduced ferredoxin + 2 H+ (R08210, EC 1.17.7.4). Catalysed by 4-hydroxy-3-methylbut-2-en-1-yl diphosphate reductase: JZ785_11640.
trans,trans-Farnesyl diphosphate => di-trans,poly-cis-Undecaprenyl diphosphate. trans,trans-Farnesyl diphosphate + 8 Isopentenyl diphosphate <=> di-trans,poly-cis-Undecaprenyl diphosphate + 8 Diphosphate (R06447, EC 2.5.1.31). Catalysed by undecaprenyl diphosphate synthase: JZ785_08045.
trans,trans-Farnesyl diphosphate => all-trans-Heptaprenyl diphosphate. trans,trans-Farnesyl diphosphate + 4 Isopentenyl diphosphate <=> all-trans-Heptaprenyl diphosphate + 4 Diphosphate (R09247, EC 2.5.1.30). Catalysed by heptaprenyl diphosphate synthase component 1: JZ785_06170; heptaprenyl diphosphate synthase component 2: JZ785_06180.

Modules complete in this genome:
C10-C20 isoprenoid biosynthesis, bacteria (M00364)
C5 isoprenoid biosynthesis, non-mevalonate pathway (M00096)
